Pathway: Protein export - Bombella sp. ESL0368
KEGG pathway bob03060
Organism: Bombella sp. ESL0368 (Prokaryotes > Bacteria > Alphaproteobacteria > Bombella)
Genes are placed on KEGG's reference pathway by orthology. The organism may not use every step.
Class: Genetic Information Processing > Folding, sorting and degradation

The protein export is the active transport of proteins from the cytoplasm to the exterior of the cell, or to the periplasmic compartment in Gram-negative bacteria. The sec dependent pathway is the general protein export system that transports newly synthesized proteins into or across the cell membrane. The translocation channel is formed from a conserved trimeric membrane protein complex, called the Sec61/SecY complex. The twin-arginine translocation (Tat) pathway is another protein transport system that transports folded proteins in bacteria, archaea, and chloroplasts. Many Tat systems comprise three functionally different membrane proteins, TatA, TatB, and TatC, but TatA and TatE seem to have overlapping functions, with TatA having by far the more important role.

## Genes
secY (GN304_06555): preprotein translocase subunit SecY [K03076]
secE (GN304_00640): preprotein translocase subunit SecE [K03073]
secG (GN304_04030): preprotein translocase subunit SecG [K03075]
secD (GN304_04520): protein translocase subunit SecD [K03072]
secF (GN304_04515): protein translocase subunit SecF [K03074]
yajC (GN304_03150): preprotein translocase subunit YajC [K03210]
yidC (GN304_03280): membrane protein insertase YidC [K03217]
secA (GN304_02515): preprotein translocase subunit SecA [K03070; EC 7.4.2.8]
secB (GN304_03535): protein-export chaperone SecB [K03071]
GN304_05930: signal recognition particle protein [K03106; EC 3.6.5.4]
ftsY (GN304_07945): signal recognition particle-docking protein FtsY [K03110]
GN304_08155: twin-arginine translocase TatA/TatE family subunit [K03116]
tatB (GN304_02960): twin-arginine translocase subunit TatB [K03117]
tatC (GN304_02965): twin-arginine translocase subunit TatC [K03118]
lepB (GN304_03185): signal peptidase I [K03100; EC 3.4.21.89]
lspA (GN304_08140): signal peptidase II [K03101; EC 3.4.23.36]
